L-arginine degradation via AST pathway in Marinicauda salina

Class: Amino-acid degradation. Proteins placed by automatic annotation (unreviewed entries).

Sub-pathway: L-glutamate and succinate from L-arginine
Step 2 of 5: N-succinylarginine dihydrolase (EC 3.5.3.23). Genes: astB (DDZ18_12675, A0A2U2BRG9)
  N(2)-succinyl-L-arginine + 2 H2O + 2 H(+) = N(2)-succinyl-L-ornithine + 2 NH4(+) + CO2 [RHEA:19533]
